# Xylene degradation - Lentilactobacillus curieae
KEGG pathway lcu00622
Organism: Lentilactobacillus curieae (Prokaryotes > Bacteria > Bacilli > Lentilactobacillus)
Projected from a reference pathway through KEGG orthologs, so not all of it need apply to this organism.
Class: Metabolism > Xenobiotics biodegradation and metabolism

## Reactions
* 4-Methylbenzyl alcohol => p-Tolualdehyde. 4-Methylbenzyl alcohol + NAD+ <=> p-Tolualdehyde + NADH + H+ (R05282, EC 1.1.1.90). Catalysed by aryl-alcohol dehydrogenase: PL11_004875.
* 2-Methylbenzyl alcohol => 2-Methylbenzaldehyde. 2-Methylbenzyl alcohol + NAD+ <=> 2-Methylbenzaldehyde + NADH + H+ (R05348, EC 1.1.1.90). Catalysed by aryl-alcohol dehydrogenase: PL11_004875.
* 3-Methylbenzyl alcohol => 3-Methylbenzaldehyde. 3-Methylbenzyl alcohol + NAD+ <=> 3-Methylbenzaldehyde + NADH + H+ (R05347, EC 1.1.1.90). Catalysed by aryl-alcohol dehydrogenase: PL11_004875.
* 2-Hydroxy-5-methyl-cis,cis-muconate <=> 2-Oxo-5-methyl-cis-muconate (R05389, EC 5.3.2.6). Catalysed by 4-oxalocrotonate tautomerase: PL11_009175.
